MapMan bin: Coenzyme metabolism > lipoic acid biosynthesis > lipoate synthase
Species: Petunia axillaris
Database: MapMan bin assignment (PLAZA 5.0)
Identifier: 7.15.1
Parent bin: Coenzyme metabolism > lipoic acid biosynthesis

Genes assigned to this bin (1):
- Peaxi162Scf00007g02858
